Protoheme biosynthesis in Neisseria canis

Class: Porphyrin-containing compound metabolism. Proteins placed by automatic annotation (unreviewed entries).

Sub-pathway: protoheme from protoporphyrin-IX
Step 1 of 1: protoporphyrin ferrochelatase (EC 4.98.1.1); coproporphyrin ferrochelatase (EC 4.99.1.9). Genes: hemH (NCTC10296_02156, A0A1X3CX48)
  heme b + 2 H(+) = protoporphyrin IX + Fe(2+) [RHEA:22584]
  Fe-coproporphyrin III + 2 H(+) = coproporphyrin III + Fe(2+) [RHEA:49572]

Not placed at a step:
Other members. Genes: NCTC10296_02138 (A0A1X3CSC3)
